Glycolysis in Bradyrhizobium forestalis

Class: Carbohydrate degradation. Proteins placed by automatic annotation (unreviewed entries).

Sub-pathway: D-glyceraldehyde 3-phosphate and glycerone phosphate from D-glucose
Step 2 of 4: glucose-6-phosphate isomerase (EC 5.3.1.9). Genes: tal (CVM73_10675, A0A2M8RB46)
  alpha-D-glucose 6-phosphate = beta-D-fructose 6-phosphate [RHEA:11816]
Step 4 of 4: fructose-bisphosphate aldolase (EC 4.1.2.13). Genes: CVM73_27590 (A0A2M8R2S3), CVM73_27585 (A0A2M8R2S9), CVM73_22195 (A0A2M8R5K1)
  beta-D-fructose 1,6-bisphosphate = D-glyceraldehyde 3-phosphate + dihydroxyacetone phosphate [RHEA:14729]

Sub-pathway: D-glyceraldehyde 3-phosphate from glycerone phosphate
Step 1 of 1: triose-phosphate isomerase (EC 5.3.1.1). Genes: tpiA (CVM73_04250, A0A2M8RG09)
  D-glyceraldehyde 3-phosphate = dihydroxyacetone phosphate [RHEA:18585]

Sub-pathway: pyruvate from D-glyceraldehyde 3-phosphate
Step 2 of 5: phosphoglycerate kinase (EC 2.7.2.3). Genes: pgk (CVM73_27580, A0A2M8R2S0)
  (2R)-3-phosphoglycerate + ATP = (2R)-3-phospho-glyceroyl phosphate + ADP [RHEA:14801]
Step 3 of 5: phosphoglycerate mutase (2,3-diphosphoglycerate-dependent) (EC 5.4.2.11); phosphoglycerate mutase (2,3-diphosphoglycerate-independent) (EC 5.4.2.12). Genes: gpmA (CVM73_18150, A0A2M8R814)
  (2R)-2-phosphoglycerate = (2R)-3-phosphoglycerate [RHEA:15901]
Step 4 of 5: phosphopyruvate hydratase (EC 4.2.1.11). Genes: eno (CVM73_04185, A0A2M8RG13)
  (2R)-2-phosphoglycerate = phosphoenolpyruvate + H2O [RHEA:10164]
Step 5 of 5: pyruvate kinase (EC 2.7.1.40). Genes: pyk (CVM73_24660, A0A2M8R461)
  pyruvate + ATP = phosphoenolpyruvate + ADP + H(+) [RHEA:18157]

Not placed at a step:
Other members. Genes: CVM73_23970 (A0A2M8R4E7)
